Pathway: Carbapenem biosynthesis - Methylotenera versatilis
KEGG pathway meh00332
Organism: Methylotenera versatilis (Prokaryotes > Bacteria > Betaproteobacteria > Methylotenera)
The steps and any description are KEGG's general ones. This genome's genes are matched to them by orthology.
Class: Metabolism > Biosynthesis of other secondary metabolites

Reactions
* L-Glutamate => L-Glutamyl 5-phosphate. ATP + L-Glutamate <=> ADP + L-Glutamyl 5-phosphate (R00239, EC 2.7.2.11). Catalysed by glutamate 5-kinase: M301_0533.
* L-Glutamyl 5-phosphate => L-Glutamate 5-semialdehyde. L-Glutamate 5-semialdehyde + Orthophosphate + NADP+ <=> L-Glutamyl 5-phosphate + NADPH + H+ (R03313, EC 1.2.1.41). Catalysed by glutamate-5-semialdehyde dehydrogenase: M301_0586.
